(S)-3-hydroxy-3-methylglutaryl-CoA degradation in Parahaliea aestuarii

Class: Metabolic intermediate metabolism. Proteins placed by automatic annotation (unreviewed entries).

Sub-pathway: acetoacetate from (S)-3-hydroxy-3-methylglutaryl-CoA
Step 1 of 1: hydroxymethylglutaryl-CoA lyase (EC 4.1.3.4). Genes: FVW59_11565 (A0A5C8ZW11)
  (3S)-3-hydroxy-3-methylglutaryl-CoA = acetoacetate + acetyl-CoA [RHEA:24404]
